Thiamine biosynthesis in Paramuribaculum intestinale DSM 100764

Genome GCF_030759015.1 (Bacteroidota); 7 of 11 orthologous groups present.

- ThiC, 4-amino-2-methyl-5-hydroxymethylpyrimidine (HMP) synthase ThiC (COG0422; EC 4.1.99.17): NF347_RS04820 (WP_107035802.1, 568 aa)
- ThiD, Hydroxymethylpyrimidine/phosphomethylpyrimidine kinase (COG0351; EC 2.7.1.49;EC 2.7.4.7): NF347_RS04845 (WP_107035806.1, 268 aa)
- ThiS, Sulfur carrier protein ThiS (COG2104): NF347_RS04840 (WP_107035805.1, 66 aa)
- ThiE, Thiamine monophosphate synthase (COG0352; EC 2.5.1.3): NF347_RS04830 (WP_107035803.1, 209 aa), NF347_RS04835 (WP_161553845.1, 190 aa)
- ThiG, Thiazole synthase ThiGH, ThiG subunit (COG2022; EC 2.8.1.10): NF347_RS04825 (WP_161953397.1, 261 aa)
- ThiH, 2-iminoacetate synthase ThiH (COG1060; EC 4.1.99.19): NF347_RS04815 (WP_107035801.1, 369 aa)
- ThiL, Thiamine monophosphate kinase (COG0611; EC 2.7.4.16): NF347_RS05335 (WP_107034715.1, 341 aa)
Not found in this genome: ThiI (COG0301), ThiM (COG2145), ThiN (COG1564), ThiR (COG1992)
